Pentose phosphate pathway in Salinibacillus xinjiangensis

Class: Carbohydrate degradation. Proteins placed by automatic annotation (unreviewed entries).

Sub-pathway: D-glyceraldehyde 3-phosphate and beta-D-fructose 6-phosphate from D-ribose 5-phosphate and D-xylulose 5-phosphate (non-oxidative stage)
Step 2 of 3: transaldolase (EC 2.2.1.2). Genes: fsa (GH754_07775, A0A6G1X5E4)
  D-sedoheptulose 7-phosphate + D-glyceraldehyde 3-phosphate = D-erythrose 4-phosphate + beta-D-fructose 6-phosphate [RHEA:17053]

Sub-pathway: D-ribulose 5-phosphate from D-glucose 6-phosphate (oxidative stage)
Step 1 of 3: glucose-6-phosphate dehydrogenase (NADP(+)) (EC 1.1.1.49); glucose-6-phosphate dehydrogenase [NAD(P)(+)] (EC 1.1.1.363). Genes: zwf (GH754_08500, A0A6G1X5Z9)
  D-glucose 6-phosphate + NADP(+) = 6-phospho-D-glucono-1,5-lactone + NADPH + H(+) [RHEA:15841]
Step 3 of 3: phosphogluconate dehydrogenase (NADP(+)-dependent, decarboxylating) (EC 1.1.1.44). Genes: gndA (GH754_08515, A0A6G1X661)
  6-phospho-D-gluconate + NADP(+) = D-ribulose 5-phosphate + CO2 + NADPH [RHEA:10116]
